AGORA2 Dorea longicatena ERR2221186: Valine, leucine, and isoleucine metabolism
Organism: Dorea longicatena ERR2221186
20 reactions and 11 genes.

reaction | equation | compartment | EC | gene rule | PMID
23DHMPO: (R)-2,3-Dihydroxy-3-methylpentanoate:NADP+ oxidoreductase | (R)-2,3-Dihydroxy-3-methylpentanoate + NADP+ <-> (R)-3-Hydroxy-3-methyl-2-oxopentanoate + H+ + NADPH | cytosol | 1.1.1.86 | ERR2221186.contigs.RAST.CDS.1753 | -
2AHBUTI: (S)-2-Aceto-2-hydroxybutanoate isomerase | (S)-2-Aceto-2-hydroxybutanoate <-> (R)-3-Hydroxy-3-methyl-2-oxopentanoate | cytosol | 1.1.1.86, 5.4.99.3 | ERR2221186.contigs.RAST.CDS.1753 | -
DHAD1: dihydroxy-acid dehydratase (2,3-dihydroxy-3-methylbutanoate) | (R)-2,3-Dihydroxy-3-methylbutanoate -> 3-methyl-2-oxobutanoate + H2O | cytosol | 4.2.1.9 | ERR2221186.contigs.RAST.CDS.2136 | -
3MOBS: 3-methyl-2-oxobutanoate synthase | 3-Carboxy-3-hydroxy-4-methylpentanoate + CoA + H+ <-> 3-methyl-2-oxobutanoate + Acetyl-CoA + H2O | cytosol | 2.3.3.13, 4.1.3.12 | ERR2221186.contigs.RAST.CDS.416 | -
VALTA: Valine Transaminase | 2-Oxoglutarate + L-valine <-> 3-methyl-2-oxobutanoate + L-glutamate | cytosol | 2.6.1.42, 2.6.1.6 | ERR2221186.contigs.RAST.CDS.1125 | -
ILETA: Isoleucine Transaminase | 2-Oxoglutarate + L-isoleucine <-> 3-methyl-2-oxopentanoate + L-glutamate | cytosol | 2.6.1.42 | ERR2221186.contigs.RAST.CDS.1125 | -
OIVD3: 2-oxoisovalerate dehydrogenase (acylating; 3-methyl-2-oxopentanoate) | 3-methyl-2-oxopentanoate + CoA + NAD+ -> 2-methylbutanoyl-CoA(4-) + CO2 + NADH | cytosol | 1.2.1.25 | - | -
LEUTA: Leucine Transaminase | 2-Oxoglutarate + L-leucine <-> 4-methyl-2-oxopentanoate + L-glutamate | cytosol | 2.6.1.42, 2.6.1.6, 2.6.1.67 | ERR2221186.contigs.RAST.CDS.1125 | -
OIVD1r: 2-oxoisovalerate dehydrogenase (acylating; 4-methyl-2-oxopentaoate) | 4-methyl-2-oxopentanoate + CoA + NAD+ <-> CO2 + Isovaleryl-CoA + NADH | cytosol | 1.2.1.25 | - | -
DHAD2: Dihydroxy-acid dehydratase (2,3-dihydroxy-3-methylpentanoate) | (R)-2,3-Dihydroxy-3-methylpentanoate -> 3-methyl-2-oxopentanoate + H2O | cytosol | 4.2.1.9 | ERR2221186.contigs.RAST.CDS.2136 | -
IPMDr: 3-isopropylmalate dehydrogenase (EC 1.1.1.85) | 3-Carboxy-2-hydroxy-4-methylpentanoate + NAD+ <-> 3-Carboxy-4-methyl-2-oxopentanoate + H+ + NADH | cytosol | 1.1.1.85 | ERR2221186.contigs.RAST.CDS.2135 | -
IPPMIa: 3-isopropylmalate dehydratase | 3-Carboxy-2-hydroxy-4-methylpentanoate <-> 2-Isopropylmaleate + H2O | cytosol | 4.2.1.33 | ERR2221186.contigs.RAST.CDS.1433 or ERR2221186.contigs.RAST.CDS.1432 or (ERR2221186.contigs.RAST.CDS.1433 and ERR2221186.contigs.RAST.CDS.1432) | -
IPPMIb: 2-isopropylmalate hydratase | 2-Isopropylmaleate + H2O <-> 3-Carboxy-3-hydroxy-4-methylpentanoate | cytosol | 4.2.1.33 | ERR2221186.contigs.RAST.CDS.1433 or ERR2221186.contigs.RAST.CDS.1432 or (ERR2221186.contigs.RAST.CDS.1433 and ERR2221186.contigs.RAST.CDS.1432) | -
KARA1: ketol-acid reductoisomerase (2,3-dihydroxy-3-methylbutanoate) | (R)-2,3-Dihydroxy-3-methylbutanoate + NADP+ <-> (S)-2-Acetolactate + H+ + NADPH | cytosol | 1.1.1.86 | ERR2221186.contigs.RAST.CDS.1753 | -
ACLS_b: 2-Acetolactate pyruvate-lyase (carboxylating) | (S)-2-Acetolactate + Thiamine diphosphate <-> Hydroxy ethyl Thiamin diphosphate + Pyruvate | cytosol | 2.2.1.6 | (ERR2221186.contigs.RAST.CDS.1123 or ERR2221186.contigs.RAST.CDS.2137) and (ERR2221186.contigs.RAST.CDS.1752 or ERR2221186.contigs.RAST.CDS.1124) | -
ACHBPL: (S)-2-Aceto-2-hydroxybutanoate pyruvate-lyase (carboxylating) | 2-Oxobutanoate + Hydroxy ethyl Thiamin diphosphate <-> (S)-2-Aceto-2-hydroxybutanoate + Thiamine diphosphate | cytosol | 2.2.1.6 | (ERR2221186.contigs.RAST.CDS.1123 or ERR2221186.contigs.RAST.CDS.2137) and (ERR2221186.contigs.RAST.CDS.1124 or ERR2221186.contigs.RAST.CDS.1752) | -
ACLS_a: pyruvatethiamin diphosphate acetaldehydetransferase | H+ + Pyruvate + Thiamine diphosphate -> CO2 + Hydroxy ethyl Thiamin diphosphate | cytosol | 2.2.1.6 | (ERR2221186.contigs.RAST.CDS.2137 or ERR2221186.contigs.RAST.CDS.1123) and (ERR2221186.contigs.RAST.CDS.1124 or ERR2221186.contigs.RAST.CDS.1752) | -
ALACI: (S)-2-Acetolactate isomerase | (S)-2-Acetolactate <-> 2-Oxo-3-hydroxyisovalerate | cytosol | 5.4.99.3, 1.1.1.86 | ERR2221186.contigs.RAST.CDS.1753 | -
KARA3: ketol-acid reductoisomerase (2,3-dihydroxy-3-methylbutanoate) | (R)-2,3-Dihydroxy-3-methylbutanoate + NADP+ <-> 2-Oxo-3-hydroxyisovalerate + H+ + NADPH | cytosol | 1.1.1.86 | ERR2221186.contigs.RAST.CDS.1753 | -
MMSAD3: methylmalonate-semialdehyde dehydrogenase (malonic semialdehyde) | CoA + 3-oxopropanoate + NAD+ -> Acetyl-CoA + CO2 + NADH | cytosol | 1.2.1.27 | - | -

Genes: ERR2221186.contigs.RAST.CDS.1753, ERR2221186.contigs.RAST.CDS.416, ERR2221186.contigs.RAST.CDS.1123, ERR2221186.contigs.RAST.CDS.2137, ERR2221186.contigs.RAST.CDS.1124, ERR2221186.contigs.RAST.CDS.1752, ERR2221186.contigs.RAST.CDS.2136, ERR2221186.contigs.RAST.CDS.1125, ERR2221186.contigs.RAST.CDS.2135, ERR2221186.contigs.RAST.CDS.1433, ERR2221186.contigs.RAST.CDS.1432